L-kynurenine degradation in Flavobacterium xanthum

Class: Amino-acid degradation. Proteins placed by automatic annotation (unreviewed entries).

Sub-pathway: L-alanine and anthranilate from L-kynurenine
Step 1 of 1: kynureninase (EC 3.7.1.3). Genes: kynU (SAMN05443669_102622, A0A1M7H593)
  3-hydroxy-L-kynurenine + H2O = 3-hydroxyanthranilate + L-alanine + H(+) [RHEA:25143]
  L-kynurenine + H2O = anthranilate + L-alanine + H(+) [RHEA:16813]
